# Biotin metabolism - Devosia algicola
KEGG pathway dag00780
Organism: Devosia algicola (Prokaryotes > Bacteria > Alphaproteobacteria > Devosia)
Genes are placed on KEGG's reference pathway by orthology. The organism may not use every step.
Class: Metabolism > Metabolism of cofactors and vitamins

Biotin (vitamin H or vitamin B7) is the essential cofactor of biotin-dependent carboxylases, such as pyruvate carboxylase and acetyl-CoA carboxylase. Mammals cannot synthesize biotin, while in bacteria, fungi, and plants it is synthesized from pimelate thioester through different pathways. In E. coli and many organisms, pimelate thioester is derived from malonyl-ACP. The pathway starts with the methylation to malonyl-ACP methyl ester, followed by the fatty acid chain elongation cycle to form pimeloyl-ACP methyl ester, which is then demethylated to form pimeloyl-ACP. Pimeloyl-ACP is converted to biotin through the final four steps in the biotin bicyclic ring assembly, which are conserved among biotin-producing organisms. In B. subtilis, biotin is derived from pimeloyl-ACP formed by oxidative cleavage of long-chain acyl-ACPs. Some bacteria synthesize biotin from pimeloyl-CoA derived from pimelate. Biotin is covalently attached to biotin-dependent carboxylase by biotin protein ligase, also known as holocarboxylase synthase in mammals, to form an active holocarboxylase. After degradation of the biotinylated carboxylase into biocytin, it is further degraded by biotinidase to release free biotin, which is recycled in holocarboxylase synthesis. Biotin is catabolized by beta-oxidation of the valeric acid side chain or oxidation of sulfur in the heterocyclic ring.

## Pimeloyl-ACP biosynthesis, BioC-BioH pathway, malonyl-ACP => pimeloyl-ACP (module M00572, partly present)
Step 1: Malonyl-[acyl-carrier protein] => Malonyl-[acp] methyl ester. Reaction R09543. No gene is listed for this step.
Step 2: Malonyl-[acp] methyl ester => 3-Ketoglutaryl-[acp] methyl ester. Malonyl-[acp] methyl ester + Malonyl-[acyl-carrier protein] <=> 3-Ketoglutaryl-[acp] methyl ester + CO2 + Acyl-carrier protein (R10115, EC 2.3.1.179, 2.3.1.41). Catalysed by 3-oxoacyl-[acyl-carrier-protein] synthase I: fabB (PSQ19_14605); 3-oxoacyl-[acyl-carrier-protein] synthase II: fabF (PSQ19_05760), fabF (PSQ19_06645).
Step 3: 3-Ketoglutaryl-[acp] methyl ester => 3-Hydroxyglutaryl-[acp] methyl ester. 3-Ketoglutaryl-[acp] methyl ester + NADPH + H+ <=> 3-Hydroxyglutaryl-[acp] methyl ester + NADP+ (R10116, EC 1.1.1.100). Catalysed by 3-oxoacyl-[acyl-carrier protein] reductase: fabG (PSQ19_05770), PSQ19_10795, PSQ19_17055.
Step 4: 3-Hydroxyglutaryl-[acp] methyl ester => Enoylglutaryl-[acp] methyl ester. 3-Hydroxyglutaryl-[acp] methyl ester <=> Enoylglutaryl-[acp] methyl ester + H2O (R10117, EC 4.2.1.59). Catalysed by 3-hydroxyacyl-[acyl-carrier-protein] dehydratase: fabZ (PSQ19_03355).
Step 5: Enoylglutaryl-[acp] methyl ester => Glutaryl-[acp] methyl ester. Reaction R10118. No gene is listed for this step.
Step 6: Glutaryl-[acp] methyl ester => 3-Ketopimeloyl-[acp] methyl ester. Glutaryl-[acp] methyl ester + Malonyl-[acyl-carrier protein] <=> 3-Ketopimeloyl-[acp] methyl ester + CO2 + Acyl-carrier protein (R10119, EC 2.3.1.179, 2.3.1.41). Catalysed by 3-oxoacyl-[acyl-carrier-protein] synthase I: fabB; 3-oxoacyl-[acyl-carrier-protein] synthase II: fabF.
Step 7: 3-Ketopimeloyl-[acp] methyl ester => 3-Hydroxypimeloyl-[acp] methyl ester. 3-Ketopimeloyl-[acp] methyl ester + NADPH + H+ <=> 3-Hydroxypimeloyl-[acp] methyl ester + NADP+ (R10120, EC 1.1.1.100). Catalysed by 3-oxoacyl-[acyl-carrier protein] reductase: fabG, PSQ19_10795, PSQ19_17055.
Step 8: 3-Hydroxypimeloyl-[acp] methyl ester => Enoylpimeloyl-[acp] methyl ester. 3-Hydroxypimeloyl-[acp] methyl ester <=> Enoylpimeloyl-[acp] methyl ester + H2O (R10121, EC 4.2.1.59). Catalysed by 3-hydroxyacyl-[acyl-carrier-protein] dehydratase: fabZ.
Step 9: Enoylpimeloyl-[acp] methyl ester => Pimeloyl-[acyl-carrier protein] methyl ester. Reaction R10122. No gene is listed for this step.
Step 10: Pimeloyl-[acyl-carrier protein] methyl ester => Pimeloyl-[acyl-carrier protein]. Reaction R09725. No gene is listed for this step.

## Further reactions
Biotin => Biotinyl-5'-AMP. ATP + Biotin <=> Diphosphate + Biotinyl-5'-AMP (R01074, EC 6.3.4.15). Catalysed by BirA family transcriptional regulator, biotin operon repressor / biotin---[acetyl-CoA-carboxylase] ligase: PSQ19_03270.
Biotinyl-5'-AMP => Holo-[carboxylase]. Biotinyl-5'-AMP + Apo-[carboxylase] <=> AMP + Holo-[carboxylase] (R05145, EC 6.3.4.15). Catalysed by BirA family transcriptional regulator, biotin operon repressor / biotin---[acetyl-CoA-carboxylase] ligase: PSQ19_03270.
